Organism: Methylorubrum extorquens AM1. Proteins placed by automatic annotation (unreviewed entries).

Sub-pathway: sulfite from sulfate
Step 1 of 3: sulfate adenylyltransferase (EC 2.7.7.4). Genes: cysD (MexAM1_META1p2229, C5APY7)
  sulfate + ATP + H(+) = adenosine 5'-phosphosulfate + diphosphate [RHEA:18133]
Step 1 of 3: sulfate adenylyltransferase (EC 2.7.7.4); adenylyl-sulfate kinase (EC 2.7.1.25). Genes: cysN (MexAM1_META1p2228, C5APY6)
  sulfate + ATP + H(+) = adenosine 5'-phosphosulfate + diphosphate [RHEA:18133]
  adenosine 5'-phosphosulfate + ATP = 3'-phosphoadenylyl sulfate + ADP + H(+) [RHEA:24152]

Sub-pathway: hydrogen sulfide from sulfite (NADPH route)
Step 1 of 1: assimilatory sulfite reductase (NADPH) (EC 1.8.1.2). Genes: cysJ (MexAM1_META1p2232, C5APZ0)
  hydrogen sulfide + 3 NADP(+) + 3 H2O = sulfite + 3 NADPH + 4 H(+) [RHEA:13801]

Pathway: hydrogen sulfide biosynthesis (sulfur metabolism) in Methylorubrum extorquens AM1.
